# Glycoside Hydrolase family GH5_45

CAZy family.
Mechanism: Retaining e
Clan: GH-A
3D Structure Status: ( β / α ) 8 barrel
Catalytic Nucleophile/Base: Glu (experimental)
Catalytic Proton Donor: Glu (experimental)
Note: Once known as cellulase family A; many members have been assigned to subfamilies as described by Aspeborg et al. (2012) BMC Evol Biol. 12(1):186 (PMID: 22992189).

Activities (name, then the residues and bonds around the reacting bond, then the reactant):
EC 3.2.1.21: b-glucosidase [bDGlcp 1,X alcohol H2O
EC 3.2.1.55: a-L-arabinofuranosidase [aLAraf 1,X alcohol H2O
Characterized enzymes:
β-glucosidase (Avin_07130), EC 3.2.1.21 - Azotobacter vinelandii DJ ATCC BAA-1303; GenBank ACO76963.1; UniProt C1DLL5
α-L-arabinofuranosidase (weak activity) (SAMN05216221_3467), EC 3.2.1.55 - Pseudomonas oryzae KCTC 32247; GenBank SDT09889.1; UniProt A0A1H1XM60